Calvin cycle

Organism: Lupinus angustifolius
Source: Plant Reactome R-LAN-1119519; GO: reductive pentose-phosphate cycle (GO:0019253)

Inferred computationally, by protein orthology, from the curated rice pathway; names of forms and residue numbers follow that pathway's proteins.

Part of: Carbohydrate metabolism

Steps (the source gives no order; links and order are inferred where one step's product is used by another):

Step 1: Sedoheptulose-bisphosphatase
Equation: H2O + D-sedoheptulose-1,7-bisphosphate -> Pi + D-sedoheptulose-7-phosphate
Compartment: plastid stroma
Catalyst: LOC109345085, sedoheptulose-bisphosphatase activity (EC 3.1.3.37)
Where:
  D-sedoheptulose-1,7-bisphosphate = sedoheptulose 1,7-bisphosphate(4-)
  D-sedoheptulose-7-phosphate = sedoheptulose 7-phosphate(2-)
Next: step 2

Step 2: Transketolase
Equation: D-glyceraldehyde-3-phosphate + D-sedoheptulose-7-phosphate -> D-ribose-5-phosphate + D-xylulose-5-phosphate
Compartment: plastid stroma
Catalyst: Homologues of transketolase (LOC_OS06G04270.1), transketolase activity (EC 2.2.1.1)
Where:
  D-glyceraldehyde-3-phosphate = glyceraldehyde 3-phosphate
  D-ribose-5-phosphate = aldehydo-D-ribose 5-phosphate
  Homologues of transketolase (LOC_OS06G04270.1) = any of LOC109360342, LOC109354499, LOC109362242, LOC109335782
Next: step 12, step 3

Step 3: Ribose 5-phosphate epimerase
Equation: D-ribose-5-phosphate -> D-ribulose-5-phosphate
Compartment: plastid stroma
Catalyst: Ribose-5-phosphate isomerase, ribose-5-phosphate isomerase activity (EC 5.3.1.6)
Where:
  Ribose-5-phosphate isomerase = any of LOC109345531, LOC109345766, Homologues of ribose-5-phosphate isomerase A (LOC_OS04G24140.1)
  Homologues of ribose-5-phosphate isomerase A (LOC_OS04G24140.1) = any of LOC109354412, LOC109336351, LOC109346383
Next: step 4

Step 4: Phosphoribulokinase
Equation: D-ribulose-5-phosphate + ATP -> D-ribulose-1,5-bisphosphate + ADP
Compartment: plastid stroma
Catalyst: Homologues of phosphoribulokinase/Uridine kinase family protein (LOC_OS02G47020.1), phosphoribulokinase activity (EC 2.7.1.19)
Where:
  D-ribulose-1,5-bisphosphate = D-ribose 1,5-bisphosphate
  Homologues of phosphoribulokinase/Uridine kinase family protein (LOC_OS02G47020.1) = any of LOC109349060, LOC109333116
Next: step 5

Step 5: Ribulose-bisphosphate carboxylase
Equation: D-ribulose-1,5-bisphosphate + CO2 + H2O -> 3PG + H+
Compartment: plastid stroma
Catalyst: Homologues of ribulose bisphosphate carboxylase small chain (LOC_OS12G17600.1), ribulose-bisphosphate carboxylase activity (EC 4.1.1.39)
Where:
  3PG = 3-phosphonato-D-glycerate(3-)
  Homologues of ribulose bisphosphate carboxylase small chain (LOC_OS12G17600.1) = any of LOC109354318, LOC109356052, LOC109360834, LOC109337450, LOC109353559, LOC109347417
Next: step 6

Step 6: 1,3-bisphospho-D-glycerate + ADP <=> 3-phosphoglycerate + ATP
Equation: 3PG + ATP -> ADP + 1,3-Bisphospho-D-glycerate
Compartment: plastid stroma
Catalyst: phosphoglycerate kinase, phosphoglycerate kinase activity (EC 2.7.2.3)
Where:
  1,3-Bisphospho-D-glycerate = 3-phosphonato-D-glyceroyl phosphate(4-)
  phosphoglycerate kinase = any of LOC109347994, Homologues of phosphoglycerate kinase (LOC_OS02G07260.1)
  Homologues of phosphoglycerate kinase (LOC_OS02G07260.1) = any of LOC109356703, LOC109347997, LOC109334704
Follows, from another pathway: D-glyceraldehyde 3-phosphate + NAD+ + orthophosphate <=> 1,3-bisphospho-D-glycerate + NADH + H+ [cytosol] (in Cytosolic glycolysis)
Next: step 7

Step 7: Glyceraldehyde-3-phosphate dehydrogenase (NAD(P)) (phosphorylating)
Equation: 1,3-Bisphospho-D-glycerate + NAD(P)H -> D-glyceraldehyde-3-phosphate + NAD(P)+ + Pi
Compartment: plastid stroma
Catalyst: Homologues of GAPA (LOC_OS04G38600.1), glyceraldehyde-3-phosphate dehydrogenase (phosphorylating, [NAD(P)+] ) activity (EC 1.2.1.59)
Where:
  NAD(P)H = any of NADH, NADPH
  NAD(P)+ = any of NAD+, NADP+
  Homologues of GAPA (LOC_OS04G38600.1) = any of LOC109347482, LOC109335833, LOC109358522
Follows, from another pathway: 1,3-bisphospho-D-glycerate + ADP <=> 3-phosphoglycerate + ATP [cytosol] (in Cytosolic glycolysis)
Next: step 2, step 8, step 9, step 11

Step 8: D-glyceraldehyde 3-phosphate <=> dihydroxyacetone phosphate
Equation: D-glyceraldehyde-3-phosphate -> DHAP
Compartment: plastid stroma
Catalyst: Triosephosphate isomerase, triose-phosphate isomerase activity (EC 5.3.1.1)
Where:
  DHAP = glycerone phosphate(2-)
  Triosephosphate isomerase = any of Homologues of triosephosphate isomerase (LOC_OS09G36450.1), Homologues of Triosephosphate isomerase (LOC_Os01g62420)
  Homologues of triosephosphate isomerase (LOC_OS09G36450.1) = any of LOC109356080, LOC109334613
  Homologues of Triosephosphate isomerase (LOC_Os01g62420) = any of LOC109351077, TanjilG_04279
Follows, from another pathway: Fructose 1,6-bisphosphate <=> dihydroxyacetone phosphate + glyceraldehyde 3-phosphate [cytosol] (in Cytosolic glycolysis)
Next: step 9

Step 9: Fructose 1,6-bisphosphate <=> dihydroxyacetone phosphate + glyceraldehyde 3-phosphate
Equation: DHAP + D-glyceraldehyde-3-phosphate -> D-Fructose 1,6-bisphosphate
Compartment: plastid stroma
Catalyst: fructose-bisphospate aldolase, fructose-bisphosphate aldolase activity (EC 4.1.2.13)
Where:
  D-Fructose 1,6-bisphosphate = beta-D-fructofuranose 1,6-bisphosphate(4-)
  fructose-bisphospate aldolase = any of LOC109358255, Homologues of Fructose-bisphosphate aldolase (LOC_Os01g02880 ), LOC109360234, Homologues of fructose-bisphospate aldolase (LOC_OS01G67860.1)
  Homologues of Fructose-bisphosphate aldolase (LOC_Os01g02880 ) = any of LOC109341589, LOC109346369
  Homologues of fructose-bisphospate aldolase (LOC_OS01G67860.1) = any of LOC109338701, LOC109347526, LOC109353639, LOC109348338, LOC109356866, LOC109334555
Follows, from another pathway: D-glyceraldehyde 3-phosphate + NAD+ + orthophosphate <=> 1,3-bisphospho-D-glycerate + NADH + H+ [cytosol] (in Cytosolic glycolysis)
Next: step 10

Step 10: Fructose-bisphosphatase
Equation: D-Fructose 1,6-bisphosphate + H2O -> Fru(6)P + Pi
Compartment: plastid stroma
Catalyst: fructose-1,6-bisphosphatase, fructose 1,6-bisphosphate 1-phosphatase activity (EC 3.1.3.11)
Where:
  Fru(6)P = D-fructofuranose 6-phosphate(2-)
  fructose-1,6-bisphosphatase = any of LOC109360752, LOC109332848
Follows, from another pathway: Fructose 1,6-bisphosphate <=> dihydroxyacetone phosphate + glyceraldehyde 3-phosphate [cytosol] (in Cytosolic glycolysis)
Next: step 11

Step 11: Transketolase
Equation: Fru(6)P + D-glyceraldehyde-3-phosphate -> D-xylulose-5-phosphate + D-erythrose-4-phosphate
Compartment: plastid stroma
Catalyst: Homologues of transketolase (LOC_OS06G04270.1), transketolase activity (EC 2.2.1.1)
Next: step 12

Step 12: ribulose phosphate 3-epimerase
Equation: D-xylulose-5-phosphate -> D-ribulose-5-phosphate
Compartment: plastid stroma
Catalyst: ribulose-phosphate 3-epimerase, D-ribulose-phosphate 3-epimerase activity (EC 5.1.3.1)
Where:
  ribulose-phosphate 3-epimerase = any of Homologues of ribulose-phosphate 3-epimerase (LOC_OS09G32810.1), Homologues of ribulose-phosphate 3-epimerase (LOC_OS03G07300.1)
  Homologues of ribulose-phosphate 3-epimerase (LOC_OS09G32810.1) = any of LOC109350659, LOC109357662
  Homologues of ribulose-phosphate 3-epimerase (LOC_OS03G07300.1) = any of LOC109344285, LOC109353598
Next: step 4

Participating genes (45): LOC109332848, LOC109333116, LOC109334555, LOC109334613, LOC109334704, LOC109335782, LOC109335833, LOC109336351, LOC109337450, LOC109338701, LOC109341589, LOC109344285, LOC109345085, LOC109345531, LOC109345766, LOC109346369, LOC109346383, LOC109347417, LOC109347482, LOC109347526, LOC109347994, LOC109347997, LOC109348338, LOC109349060, LOC109350659, LOC109351077, LOC109353559, LOC109353598, LOC109353639, LOC109354318, LOC109354412, LOC109354499, LOC109356052, LOC109356080, LOC109356703, LOC109356866, LOC109357662, LOC109358255, LOC109358522, LOC109360234, LOC109360342, LOC109360752, LOC109360834, LOC109362242, TanjilG_04279